A KEGG organism pathway
Organism: Zophobihabitans entericus (Prokaryotes > Bacteria > other Gammaproteobacteria > Zophobihabitans)
The steps and any description are KEGG's general ones. This genome's genes are matched to them by orthology.

Reaction sequence 1
(1) L-Serine => O-Acetyl-L-serine. L-Serine + Acetyl-CoA <=> O-Acetyl-L-serine + CoA (R00586, EC 2.3.1.30). Catalysed by serine O-acetyltransferase: cysE (IPMB12_00615).
(2) O-Acetyl-L-serine + Hydrogen sulfide => L-Cysteine. O-Acetyl-L-serine + Hydrogen sulfide <=> L-Cysteine + Acetate (R00897, EC 2.5.1.47). Catalysed by cysteine synthase: cysK (IPMB12_06310).

Further reactions
- O-Succinyl-L-homoserine + Hydrogen sulfide => Succinate + L-Homocysteine. O-Succinyl-L-homoserine + Hydrogen sulfide <=> L-Homocysteine + Succinate (R01288, EC 2.5.1.48). Catalysed by cystathionine gamma-synthase: metB (IPMB12_02465).
- L-Homoserine => O-Succinyl-L-homoserine. Succinyl-CoA + L-Homoserine <=> CoA + O-Succinyl-L-homoserine (R01777, EC 2.3.1.46). Catalysed by homoserine O-succinyltransferase/O-acetyltransferase: metA (IPMB12_01360).

The pathway described above: Sulfur metabolism - Zophobihabitans entericus
KEGG pathway orb00920
Class: Metabolism > Energy metabolism

Modules complete in this genome
- Cysteine biosynthesis, serine => cysteine (M00021)
